D-alanine biosynthesis in Streptomyces pristinaespiralis ATCC 25486

Class: Amino-acid biosynthesis. Proteins placed by automatic annotation (unreviewed entries).

Sub-pathway: D-alanine from L-alanine
Step 1 of 1: alanine racemase (EC 5.1.1.1). Genes: SSDG_06416 (D6X833)
  L-alanine = D-alanine [RHEA:20249]
